Organism: Gallus gallus

Inferred computationally, by protein orthology, from the curated human pathway; names of forms and residue numbers follow that pathway's proteins.

Steps (the source gives no order):

1. T1R1/T1R3 dimer is the umami taste receptor
L-Glu [extracellular region] + TAS1R1:TAS1R3 [plasma membrane] → TAS1R1:TAS1R3:L-Glu [plasma membrane]
Where:
  L-Glu = L-glutamate(1-)
  TAS1R1:TAS1R3 = complex of TAS1R3, TAS1R1
  TAS1R1:TAS1R3:L-Glu = complex of L-Glu, TAS1R1:TAS1R3
PMID: 14586025, 11917125
Leads on, in another pathway, to: Liganded Gi-activating GPCRs bind inactive heterotrimeric G-protein Gi

2. T2Rs bind bitter-tasting compounds
TAS2Rs [plasma membrane] + Bitter-tasting compounds [extracellular region] → TAS2Rs:Bitter-tasting compounds [plasma membrane]
Where:
  TAS2Rs = any of Homologues of TAS2R1, Homologues of TAS2R10, Homologues of TAS2R13, Homologues of TAS2R14, Homologues of TAS2R16, Homologues of TAS2R20, Homologues of TAS2R3, Homologues of TAS2R30, Homologues of TAS2R38, Homologues of TAS2R39, TAS2R40(1-323), Homologues of TAS2R42, Homologues of TAS2R60, Homologues of TAS2R9
  Homologues of TAS2R1 = any of LOC101747503(1-299), TAS2R40(1-299), TAS2R7(1-299)
  Homologues of TAS2R10 = any of LOC101747503(1-307), TAS2R40(1-307), TAS2R7(1-307)
  Homologues of TAS2R13 = any of LOC101747503(1-303), TAS2R40(1-303), TAS2R7(1-303)
  Homologues of TAS2R14 = any of LOC101747503(1-317), TAS2R40(1-317), TAS2R7(1-317)
  Homologues of TAS2R16 = any of LOC101747503(1-291), TAS2R40(1-291), TAS2R7(1-291)
  Homologues of TAS2R20 = any of LOC101747503(1-309), TAS2R40(1-309), TAS2R7(1-309)
  Homologues of TAS2R3 = any of LOC101747503(1-316), TAS2R40(1-316), TAS2R7(1-316)
  Homologues of TAS2R30 = any of LOC101747503(1-319), TAS2R40(1-319), TAS2R7(1-319)
  Homologues of TAS2R38 = any of LOC101747503(1-333), TAS2R40(1-333), TAS2R7(1-333)
  Homologues of TAS2R39 = any of LOC101747503(1-338), TAS2R40(1-338), TAS2R7(1-338)
  Homologues of TAS2R42 = any of LOC101747503(1-314), TAS2R40(1-314), TAS2R7(1-314)
  Homologues of TAS2R60 = any of LOC101747503(1-318), TAS2R40(1-318), TAS2R7(1-318)
  Homologues of TAS2R9 = any of LOC101747503(1-312), TAS2R40(1-312), TAS2R7(1-312)
  Bitter-tasting compounds = any of Absynthin, Aloin, AITC, Amarogentin, Amygdalin, Andrographolide, Arborescin, Arbutin, Arglabin, Aristolochic acid, Artemorin, Brucine, Camphor, Caffeine, Cascarillin, Chloramphenicol, Cnicin, Colchicine, coumarin, Crispolide, Cucurbitacin B, Cucurbitacin E, Erythromycin, Ethylpyrazine, Falcarindiol, Grosshemin, Helicin, cis-isohumulone, Limonin, Noscapine, Papaverine, Parthenolide, Picrotoxinin, Phenethyl isothiocyanate, Quassin, Quinine, Salicin, Sinigrin, Strychnine, Tatridin B, Thiamine, Alpha-thujone, Yohimbine
  Absynthin = absinthin
  AITC = allyl isothiocyanate
  Arbutin = hydroquinone O-beta-D-glucopyranoside
  Aristolochic acid = aristolochic acid A
  Thiamine = vitamin B1
  TAS2Rs:Bitter-tasting compounds = complex of TAS2Rs, Bitter-tasting compounds
PMID: 14586025, 7878094, 10766242, 20022913, 10761934, 10761935, 21481196
Leads on, in another pathway, to: Liganded Gi-activating GPCRs bind inactive heterotrimeric G-protein Gi

3. Metabotropic glutamate receptors bind glutamate
L-Glu [extracellular region] + GRM1-8 [plasma membrane] → GRM1-8:L-Glu [plasma membrane]
Where:
  GRM1-8 = any of GRM1,GRM5, GRM2,GRM3,GRM4,GRM6,GRM7,GRM8
  GRM1,GRM5 = any of GRM1, GRM5
  GRM2,GRM3,GRM4,GRM6,GRM7,GRM8 = any of GRM2, GRM3, GRM4, GRM7, GRM8
  GRM1-8:L-Glu = complex of L-Glu, GRM1-8
PMID: 7476890, 9473604, 1329206, 9131252, 7617140, 7908515, 7623957, 8887960, 9144651, 7620613
Leads on, in another pathway, to: Liganded Gq-activating GPCRs bind inactive heterotrimeric Gq

4. CASR binds Ca2+
Ca2+ [extracellular region] + CASR [plasma membrane] → CASR:Ca2+ [plasma membrane]
Where:
  CASR:Ca2+ = complex of Ca2+, CASR
PMID: 7759551, 9144337, 11208605
Leads on, in another pathway, to: Liganded Gq-activating GPCRs bind inactive heterotrimeric Gq; Liganded Gi-activating GPCRs bind inactive heterotrimeric G-protein Gi

5. CASR binds CASR agonists
CASR agonists [extracellular region] + CASR [plasma membrane] → CASR:CASR agonists [plasma membrane]
Where:
  CASR agonists = any of etelcalcetide, evocalcet, cinacalcet
  etelcalcetide = etelcalcetide [Guide to Pharmacology:8375]
  evocalcet = evocalcet [Guide to Pharmacology:9042]
  cinacalcet = cinacalcet [Guide to Pharmacology:3308]
  CASR:CASR agonists = complex of CASR agonists, CASR
PMID: 21148030, 27071541, 29614098, 24235081, 23121374, 31486206, 23674604, 20555319

6. GPRC6A can bind L-alpha amino acids and calcium
GPRC6A ligands [extracellular region] + GPRC6A [plasma membrane] → GPRC6A receptor:GPRC6A ligands [plasma membrane]
Where:
  GPRC6A ligands = any of Basic L-amino acids, Ca2+
  Basic L-amino acids = any of L-Arg, L-Lys, L-Orn
  L-Arg = L-argininium(1+)
  L-Lys = L-lysinium(1+)
  L-Orn = L-ornithinium(1+)
  GPRC6A receptor:GPRC6A ligands = complex of GPRC6A ligands, GPRC6A
PMID: 15194188, 15576628

Participating genes (14): CASR, GPRC6A, GRM1, GRM2, GRM3, GRM4, GRM5, GRM7, GRM8, LOC101747503, TAS1R1, TAS1R3, TAS2R40, TAS2R7

Name of the pathway: Class C/3 (Metabotropic glutamate/pheromone receptors)
Reactome R-GGA-420499

Part of: GPCR ligand binding

PMID: 17266540, 12782243